Organism: Nitrincola iocasae. Proteins placed by automatic annotation (unreviewed entries).

Member: tRNA (guanine(46)-N(7))-methyltransferase (EC 2.1.1.33). Genes: trmB (F5I99_17675, A0A5J6LHX9)
  guanosine(46) in tRNA + S-adenosyl-L-methionine = N(7)-methylguanosine(46) in tRNA + S-adenosyl-L-homocysteine [RHEA:42708]

Pathway: N(7)-methylguanine-tRNA biosynthesis (trna modification) in Nitrincola iocasae.
